Organism: Oxynema aestuarii AP17. Proteins placed by automatic annotation (unreviewed entries).

Sub-pathway: D-ribose 5-phosphate from D-ribulose 5-phosphate (non-oxidative stage)
Step 1 of 1: ribose-5-phosphate isomerase (EC 5.3.1.6). Genes: rpiA (HCG48_07625, A0A6H1TVJ1)
  aldehydo-D-ribose 5-phosphate = D-ribulose 5-phosphate [RHEA:14657]

Sub-pathway: D-glyceraldehyde 3-phosphate and beta-D-fructose 6-phosphate from D-ribose 5-phosphate and D-xylulose 5-phosphate (non-oxidative stage)
Step 2 of 3: transaldolase (EC 2.2.1.2). Genes: tal (HCG48_18890, A0A6H1U1S5)
  D-sedoheptulose 7-phosphate + D-glyceraldehyde 3-phosphate = D-erythrose 4-phosphate + beta-D-fructose 6-phosphate [RHEA:17053]

Sub-pathway: D-ribulose 5-phosphate from D-glucose 6-phosphate (oxidative stage)
Step 1 of 3: glucose-6-phosphate dehydrogenase (NADP(+)) (EC 1.1.1.49); glucose-6-phosphate dehydrogenase [NAD(P)(+)] (EC 1.1.1.363). Genes: zwf (HCG48_18895, A0A6H1U1Z8)
  D-glucose 6-phosphate + NADP(+) = 6-phospho-D-glucono-1,5-lactone + NADPH + H(+) [RHEA:15841]
Step 2 of 3: 6-phosphogluconolactonase (EC 3.1.1.31). Genes: pgl (HCG48_20455, A0A6H1U1D1)
  6-phospho-D-glucono-1,5-lactone + H2O = 6-phospho-D-gluconate + H(+) [RHEA:12556]
Step 3 of 3: phosphogluconate dehydrogenase (NADP(+)-dependent, decarboxylating) (EC 1.1.1.44). Genes: gnd (HCG48_24970, A0A6H1U3P4)
  6-phospho-D-gluconate + NADP(+) = D-ribulose 5-phosphate + CO2 + NADPH [RHEA:10116]

Pathway: pentose phosphate pathway (carbohydrate degradation) in Oxynema aestuarii AP17.
